Organism: Rattus norvegicus (translated from human by orthology)
Evidence: text mining, prediction, high-throughput screens or automatic expansion of pathway diagrams; not curated as such by hand

Text-mined or predicted regulation:
Sp1 (Transcription factor Sp1) induces transcription of [this gene product] [ExTRI; PMID 17958743, 1912570, 7567458, 7684493, 8192145]
Tbp induces transcription of [this gene product] [ExTRI, GEREDB; PMID 1559609, 17704132, 7567458, 8370527]
A0A8I5ZY95 induces transcription of [this gene product] [ExTRI, GEREDB; PMID 1533276, 16631597, 21092141]
Gtf2i induces transcription of [this gene product] [ExTRI; PMID 12582249, 16943425, 17970752]
Esr1 induces transcription of [this gene product] [ExTRI; PMID 14695898, 18252963]
Lmo2 induces transcription of [this gene product] [ExTRI; PMID 24470145, 24874989]
Spi1 represses transcription of [this gene product] [ExTRI, GEREDB, PAZAR, DoRothEA confidence D; PMID 18076876, 9028962]
Zfpm1 induces transcription of [this gene product] [ExTRI; PMID 15297311, 18347053]
A0A0G2JSI8 induces transcription of [this gene product] [ExTRI; PMID 20068219]
A0A0G2JTJ9 induces transcription of [this gene product] [ExTRI; PMID 12661759]
A0A8I5ZMQ8 induces transcription of [this gene product] [ExTRI, PAZAR, DoRothEA confidence D; PMID 12885916]
A6HC66 induces transcription of [this gene product] [GEREDB; PMID 9973316]
A6HE26 induces transcription of [this gene product] [ExTRI; PMID 9603943]
A6HIF1 induces transcription of [this gene product] [ExTRI; PMID 10595394]
Adnp2 induces transcription of [this gene product] [ExTRI; PMID 23071114]
Ascl1 (Achaete-scute homolog 1) induces transcription of [this gene product] [ExTRI; PMID 22140534]
Atf2 (Cyclic AMP-dependent transcription factor ATF-2) induces transcription of [this gene product] [ExTRI; PMID 16896160]
Cebpd (CCAAT/enhancer-binding protein delta) induces transcription of [this gene product] [ExTRI; PMID 15833715]
Cux1 induces transcription of [this gene product] [ExTRI; PMID 2476717]
Fli1 represses transcription of [this gene product] [ExTRI, GEREDB; PMID 12556498]
Gata2 (Endothelial transcription factor GATA-2) induces transcription of [this gene product] [GEREDB, PAZAR, DoRothEA confidence D; PMID 11167015]
Hmga1 (High mobility group protein HMG-I/HMG-Y) induces transcription of [this gene product] [ExTRI; PMID 9883803]
Hoxc13 represses transcription of [this gene product] [ExTRI, GEREDB; PMID 18076876]
Hsf1 induces transcription of [this gene product] [ExTRI; PMID 24314748]
Id2 (DNA-binding protein inhibitor ID-2) induces transcription of [this gene product] [ExTRI; PMID 10330158]
Ikzf4 induces transcription of [this gene product] [ExTRI; PMID 21829552]
Kat7 (Histone acetyltransferase KAT7) induces transcription of [this gene product] [ExTRI; PMID 20068219]
Kmt2d induces transcription of [this gene product] [GEREDB; PMID 17707229]
Mbd2 induces transcription of [this gene product] [ExTRI; PMID 16608912]
Ncor1 induces transcription of [this gene product] [ExTRI; PMID 16849648]
Nfia induces transcription of [this gene product] [ExTRI; PMID 7488055]
Nr1i2 (Nuclear receptor subfamily 1 group I member 2) induces transcription of [this gene product] [ExTRI; PMID 12529558]
Nr2c1 (Nuclear receptor subfamily 2 group C member 1) induces transcription of [this gene product] [ExTRI; PMID 17431400]
Nr2c2 induces transcription of [this gene product] [ExTRI; PMID 17431400]
Son induces transcription of [this gene product] [ExTRI; PMID 18443038]
Sp2 induces transcription of [this gene product] [ExTRI; PMID 6187469]
Ssrp1 (FACT complex subunit SSRP1) induces transcription of [this gene product] [GEREDB; PMID 9566881]
Tfap2a induces transcription of [this gene product] [ExTRI, GEREDB; PMID 2740349]
Tp53 (Cellular tumor antigen p53) induces transcription of [this gene product] [ExTRI, PAZAR, DoRothEA confidence D; PMID 17548471]
Usf2 induces transcription of [this gene product] [ExTRI; PMID 12582249]
Zfp362 induces transcription of [this gene product] [ExTRI; PMID 8620889]
Transcription factors without a cited paper, each regulates transcription of [this gene product]: A0A0G2K331, E2f5, Zfp644 [ReMap, DoRothEA confidence D]; Egr1, Fos, Foxa1, Tfap2c [PAZAR, DoRothEA confidence D]; F7EYG9 [HOCOMOCO, ReMap, DoRothEA confidence C]

Target: A0A8I5ZV52
Identifier: A0A8I5ZV52